Organism: Glycine max
Source: MapMan bin assignment (MapMan store resource 533)

Genes assigned to this bin (4):
LOC100817203, LOC100796192, LOC100817179, LOC100814638

MapMan bin: Protein modification > glycosylation > N-linked glycosylation > oligosaccharyl transferase (OST) complex > component OST1
Identifier: 18.1.1.5.1
Parent bin: Protein modification > glycosylation > N-linked glycosylation > oligosaccharyl transferase (OST) complex
